# Cell cycle organisation > DNA replication > preinitiation > origin recognition complex > component ORC3

Organism: Oryza sativa ssp. indica
Source: MapMan bin assignment (PLAZA 5.0)

Genes assigned to this bin (1):
- OsR498G1018663000.01

Identifier: 13.2.1.1.3
Parent bin: Cell cycle organisation > DNA replication > preinitiation > origin recognition complex
